SNARE interactions in vesicular transport - Anoplopoma fimbria (sablefish)
KEGG pathway afb04130
Organism: Anoplopoma fimbria (sablefish) (Eukaryotes > Animals > Fishes > other Teleostei)
Derived from the reference map by orthology, which does not show that the pathway is active here.
Class: Genetic Information Processing > Folding, sorting and degradation

[Interactions and regulation (reference wiring, genes placed by orthology)]
- vamp2/vamp3/129109305 [VAMP1] activates the complex of 129103221 [SNAP23] + stx1a group (stx1a, stx3b, stx3a, stx1b, stx2b, stx4, 129102435 [STX1B_2_3]).
- vamp4 activates the complex of 129103221 [SNAP23] + stx1a group.
- vamp4 activates the complex of stx16 + stx6 + vti1a/vti1b.
- ykt6 activates the complex of vti1a/vti1b + stx8 + stx7l.
- bet1/bet1l activates the complex of sec22bb/sec22ba + gosr2 + stx5a.
- sec22bb/sec22ba activates the complex of bnip1b/129090387 [SEC20] + use1 + stx18.

[Genes]
- stx1a (129107846): syntaxin-1A isoform X1 [K04560]
- stx3b (129089736): syntaxin 3b [K08486]
- stx3a (129095937): syntaxin-3 [K08486]
- stx1b (129098044): syntaxin-1B [K08486]
- stx2b (129100852): syntaxin-2 isoform X1 [K08486]
- 129102435: syntaxin-2-like isoform X1 [K08486]
- stx11a (129103530): syntaxin-11a [K08487]
- 129103704: syntaxin-11-like [K08487]
- stx19 (129104867): syntaxin-19 [K08487]
- 129107337: syntaxin-11-like [K08487]
- 129107394: syntaxin-11-like [K08487]
- stx7l (129107104): syntaxin-7 [K08488]
- stx16 (129105728): syntaxin-16 isoform X1 [K08489]
- stx5a (129089958): syntaxin-5a isoform X1 [K08490]
- stx17 (129109634): syntaxin-17 [K08491]
- stx18 (129105745): syntaxin-18 [K08492]
- vti1a (129091239): vesicle transport through interaction with t-SNAREs homolog 1A isoform X1 [K08493]
- vti1b (129103615): vesicle transport through interaction with t-SNAREs homolog 1B [K08493]
- gosr1 (129108856): Golgi SNAP receptor complex member 1 [K08495]
- 129113213: Golgi SNAP receptor complex member 1-like [K08495]
- gosr2 (129098639): Golgi SNAP receptor complex member 2 [K08496]
- 129090387: vesicle transport protein SEC20-like [K08497]
- bnip1b (129113955): vesicle transport protein SEC20 [K08497]
- stx6 (129094396): syntaxin-6 [K08498]
- stx8 (129096090): syntaxin-8 [K08501]
- bet1 (129096789): BET1 homolog [K08504]
- bet1l (129108570): BET1-like protein [K08504]
- use1 (129094710): vesicle transport protein USE1 [K08507]
- 129103221: synaptosomal-associated protein 23-like [K08508]
- snap29 (129101473): synaptosomal-associated protein 29 [K08509]
- 129109305: vesicle-associated membrane protein 1-like [K08510]
- 129100691: vesicle-associated membrane protein 8-like [K08512]
- 129101165: vesicle-associated membrane protein 8-like [K08512]
- si:ch73-234b20.5 (129102438): vesicle-associated membrane protein 8 isoform X1 [K08512]
- vamp4 (129094543): vesicle-associated membrane protein 4 isoform X1 [K08513]
- 129101084: vesicle-associated membrane protein 5-like [K08514]
- 129101567: uncharacterized protein LOC129101567 isoform X1 [K08514]
- vamp7 (129090405): vesicle-associated membrane protein 7 [K08515]
- ykt6 (129101348): synaptobrevin homolog YKT6 [K08516]
- sec22bb (129094537): vesicle-trafficking protein SEC22b-B [K08517]
- sec22ba (129113589): vesicle-trafficking protein SEC22b-A [K08517]
- stx4 (129091674): syntaxin-4 [K13502]
- vamp2 (129113940): vesicle-associated membrane protein 2 [K13504]
- vamp3 (129105684): vesicle-associated membrane protein 3 [K13505]
